One subsystem of AGORA2 Paeniclostridium sordellii UMC4401, a genome-scale metabolic model of Paeniclostridium sordellii UMC4401, version 2.01: 6 reactions and 12 genes.
Reactions are grouped by the subsystem they have in other AGORA2 strains.

1. Alanine Racemase, EC 5.1.1.1
   L-alanine <-> D-alanine  (cytoplasm)
   Genes: Paeniclostridium_sordellii_UMC4401__.RAST.CDS.1703 or Paeniclostridium_sordellii_UMC4401__.RAST.CDS.2759

2. D-alanine--D-alanine ligase (EC 6.3.2.4)
   2 D-alanine + ATP -> ADP + D-Alanyl-D-alanine + H+ + phosphate  (cytoplasm)

3. asparagine synthetase, EC 6.3.1.1
   L-aspartate + ATP + Ammonium -> AMP + L-asparagine + H+ + Diphosphate  (cytoplasm)
   Genes: Paeniclostridium_sordellii_UMC4401__.RAST.CDS.2519

4. L-Asparagine Amidohydrolase / Cyanoamino Acid Metabolism / Nitrogen Metabolism Ec:3.5.1.1 Ec:3.5.1.38
   L-asparagine + H2O -> L-aspartate + Ammonium  (cytoplasm)
   Genes: Paeniclostridium_sordellii_UMC4401__.RAST.CDS.3128

5. L-aspartase, EC 4.3.1.1
   L-aspartate -> Fumarate + Ammonium  (cytoplasm)

6. Aspartate Transaminase, EC 2.6.1.1
   2-Oxoglutarate + L-aspartate <-> L-glutamate + Oxaloacetate  (cytoplasm)
   Genes: Paeniclostridium_sordellii_UMC4401__.RAST.CDS.1665 or Paeniclostridium_sordellii_UMC4401__.RAST.CDS.2162 or Paeniclostridium_sordellii_UMC4401__.RAST.CDS.2328 or Paeniclostridium_sordellii_UMC4401__.RAST.CDS.1984 or Paeniclostridium_sordellii_UMC4401__.RAST.CDS.2861 or Paeniclostridium_sordellii_UMC4401__.RAST.CDS.2833 or Paeniclostridium_sordellii_UMC4401__.RAST.CDS.2619 or Paeniclostridium_sordellii_UMC4401__.RAST.CDS.72

Genes: Paeniclostridium_sordellii_UMC4401__.RAST.CDS.1703, Paeniclostridium_sordellii_UMC4401__.RAST.CDS.2759, Paeniclostridium_sordellii_UMC4401__.RAST.CDS.2519, Paeniclostridium_sordellii_UMC4401__.RAST.CDS.1665, Paeniclostridium_sordellii_UMC4401__.RAST.CDS.2162, Paeniclostridium_sordellii_UMC4401__.RAST.CDS.2328, Paeniclostridium_sordellii_UMC4401__.RAST.CDS.1984, Paeniclostridium_sordellii_UMC4401__.RAST.CDS.2861, Paeniclostridium_sordellii_UMC4401__.RAST.CDS.2833, Paeniclostridium_sordellii_UMC4401__.RAST.CDS.2619, Paeniclostridium_sordellii_UMC4401__.RAST.CDS.72, Paeniclostridium_sordellii_UMC4401__.RAST.CDS.3128

Subsystem: Alanine and aspartate metabolism